A KEGG organism pathway
Organism: Tetraodon nigroviridis (spotted green pufferfish) (Eukaryotes > Animals > Fishes > other Teleostei)
Projected from a reference pathway through KEGG orthologs, so not all of it need apply to this organism.
Only part of this genome's gene assignments is listed here.

## Interactions and regulation (reference wiring, genes placed by orthology)
GSTEN00029683G001 [IRAK4] binds GSTEN00009038G001 [IRAK1].
GSTEN00009038G001 [IRAK1] activates GSTEN00006355G001 [NFKBIA]/GSTEN00018443G001 [NFKBIA] by phosphorylation.
GSTEN00005198G001 [FBXW1_11] activates GSTEN00006355G001 [NFKBIA]/GSTEN00018443G001 [NFKBIA] by ubiquitination.
GSTEN00025605G001 [DUOX] activates Hydrogen peroxide.
GSTEN00003771G001 [UBE2D] group (GSTEN00003771G001 [UBE2D], GSTEN00009663G001 [UBE2D], GSTEN00011922G001 [UBE2D], GSTEN00019941G001 [UBE2D], GSTEN00031579G001 [UBE2D]) binds GSTEN00018978G001 [BIRC2_3].
GSTEN00018978G001 [BIRC2_3] binds GSTEN00022801G001 [UBE2N]/GSTEN00034211G001 [UBE2N].
GSTEN00018978G001 [BIRC2_3] binds GSTEN00031473G001 [CASP8] (ubiquitination).
GSTEN00010129G001 [MAP3K7] activates GSTEN00026353G001 [MAP2K7] by phosphorylation.
GSTEN00010129G001 [MAP3K7] binds GSTEN00003790G001 [MAP3K7IP2].
GSTEN00026353G001 [MAP2K7] activates GSTEN00014434G001 [JNK]/GSTEN00019882G001 [JNK]/GSTEN00030625G001 [JNK] by phosphorylation.
GSTEN00029571G001 [IKBKB] activates GSTEN00003769G001 [NFKB1]/GSTEN00003770G001 [NFKB1] by phosphorylation.

## Genes
GSTEN00003769G001: unnamed protein product [K02580]
GSTEN00003770G001: unnamed protein product [K02580]
GSTEN00005198G001: unnamed protein product [K03362]
GSTEN00031473G001: unnamed protein product [K04398; EC 3.4.22.61]
GSTEN00003790G001: unnamed protein product [K04404]
GSTEN00010129G001: unnamed protein product [K04427; EC 2.7.11.25]
GSTEN00030726G001: unnamed protein product [K04428; EC 2.7.11.25]
GSTEN00026353G001: unnamed protein product [K04431; EC 2.7.12.2]
GSTEN00014434G001: unnamed protein product [K04440; EC 2.7.11.24]
GSTEN00019882G001: unnamed protein product [K04440; EC 2.7.11.24]
GSTEN00030625G001: unnamed protein product [K04440; EC 2.7.11.24]
GSTEN00001777G001: unnamed protein product [K04441; EC 2.7.11.24]
GSTEN00006610G001: unnamed protein product [K04441; EC 2.7.11.24]
GSTEN00013269G001: unnamed protein product [K04441; EC 2.7.11.24]
GSTEN00013270G001: unnamed protein product [K04441; EC 2.7.11.24]
GSTEN00015915G001: unnamed protein product [K04441; EC 2.7.11.24]
GSTEN00020585G001: unnamed protein product [K04441; EC 2.7.11.24]
GSTEN00028159G001: unnamed protein product [K04441; EC 2.7.11.24]
GSTEN00013845G001: unnamed protein product [K04448]
GSTEN00015028G001: unnamed protein product [K04448]
GSTEN00020512G001: unnamed protein product [K04448]
GSTEN00009038G001: unnamed protein product [K04730; EC 2.7.11.1]
GSTEN00029683G001: unnamed protein product [K04733; EC 2.7.11.1]
GSTEN00006355G001: unnamed protein product [K04734]
GSTEN00018443G001: unnamed protein product [K04734]
GSTEN00003771G001: unnamed protein product [K06689; EC 2.3.2.23]
GSTEN00009663G001: unnamed protein product [K06689; EC 2.3.2.23]
GSTEN00011922G001: unnamed protein product [K06689; EC 2.3.2.23]
GSTEN00019941G001: unnamed protein product [K06689; EC 2.3.2.23]
GSTEN00031579G001: unnamed protein product [K06689; EC 2.3.2.23]
GSTEN00029571G001: unnamed protein product [K07209; EC 2.7.11.10]
GSTEN00009460G001: unnamed protein product [K09255]
GSTEN00022801G001: unnamed protein product [K10580; EC 2.3.2.23]
GSTEN00034211G001: unnamed protein product [K10580; EC 2.3.2.23]
GSTEN00025605G001: unnamed protein product [K13411; EC 1.6.3.1, 1.11.1.-]
GSTEN00018978G001: unnamed protein product [K16060]

This pathway is Toll and Imd signaling pathway - Tetraodon nigroviridis (spotted green pufferfish).
KEGG pathway tng04624
Class: Organismal Systems > Immune system
